MapMan bin: Protein modification > phosphorylation > CAMK protein kinase superfamily > SNF1-related SnRK1 kinase complex
Species: Oryza sativa Kitaake
Database: MapMan bin assignment (PLAZA 5.0)
Identifier: 18.4.5.1
Parent bin: Protein modification > phosphorylation > CAMK protein kinase superfamily
Child terms with annotated genes: Protein modification > phosphorylation > CAMK protein kinase superfamily > SNF1-related SnRK1 kinase complex > catalytic subunit alpha (4); Protein modification > phosphorylation > CAMK protein kinase superfamily > SNF1-related SnRK1 kinase complex > regulatory subunit beta (4); Protein modification > phosphorylation > CAMK protein kinase superfamily > SNF1-related SnRK1 kinase complex > regulatory subunit gamma (4); Protein modification > phosphorylation > CAMK protein kinase superfamily > SNF1-related SnRK1 kinase complex > regulatory subunit betagamma (2)

Protein modification > phosphorylation > CAMK protein kinase superfamily > SNF1-related SnRK1 kinase complex > catalytic subunit alpha (4):
- OsKitaake03g138800
- OsKitaake05g236500
- OsKitaake07g061400
- OsKitaake08g191300

Protein modification > phosphorylation > CAMK protein kinase superfamily > SNF1-related SnRK1 kinase complex > regulatory subunit beta (4):
- OsKitaake03g157900
- OsKitaake05g216500
- OsKitaake07g279500
- OsKitaake09g073900

Protein modification > phosphorylation > CAMK protein kinase superfamily > SNF1-related SnRK1 kinase complex > regulatory subunit gamma (4):
OsKitaake01g223600 OsKitaake04g103000 OsKitaake01g451100 OsKitaake01g253400

Protein modification > phosphorylation > CAMK protein kinase superfamily > SNF1-related SnRK1 kinase complex > regulatory subunit betagamma (2):
- OsKitaake04g113800
- OsKitaake03g421200
